# Multi-process regulation > UPR (Unfolded Protein Response) signalling > IRE1-bZIP60 pathway > regulatory mediator (SVB)

Organism: Setaria italica
Source: MapMan bin assignment (PLAZA 5.0)

Genes assigned to this bin (22):
Seita.3G334000 Seita.2G014300 Seita.J023400 Seita.J023600 Seita.2G074600 Seita.2G075300 Seita.2G075400 Seita.5G147900 Seita.J023200 Seita.3G138500 Seita.2G075100 Seita.8G237400 Seita.9G133400 Seita.9G190900 Seita.2G074700 Seita.1G136700 Seita.2G074800 Seita.J023300 Seita.2G074900 Seita.2G075200 Seita.5G246800 Seita.4G173800

Identifier: 27.11.1.3
Parent bin: Multi-process regulation > UPR (Unfolded Protein Response) signalling > IRE1-bZIP60 pathway
